Methylglyoxal Metabolism in Trichococcus collinsii
Subsystem of EMBL GEMs Trichococcus collinsii, a genome-scale metabolic model of Trichococcus collinsii. It holds 6 reactions and 11 genes.
The model file names no subsystems; reactions are grouped by the subsystem or pathway that their identifiers have in BiGG, VMH, KEGG or MetaCyc, so a group may be only a fragment of its pathway.

- Dihydroxyacetone phosphate → Methylglyoxal + Phosphate in the cytosol. Methylglyoxal synthase (EC 4.2.3.3), encoded by WP_086985607.1 or WP_086986980.1 (can also be spontaneous).
- H+ + Methylglyoxal + NADPH → Acetol + NADP+ in the cytosol. Aldose reductase (methylglyoxal) (EC 1.1.1.-), encoded by WP_086985495.1 or WP_086986637.1 or WP_086986678.1 or WP_086986692.1.
- H+ + Methylglyoxal + NADH → D-Lactaldehyde + NAD+ in the cytosol. D-Lactaldehyde:NAD+ 1-oxidoreductase (EC 1.1.1.79), encoded by WP_086986100.1.
- H+ + D-Lactaldehyde + NADH ⇌ (R)-Propane-1,2-diol + NAD+ in the cytosol. Lacaldehyde reductase (R-propane-1,2-diol forming) (EC 1.1.1.77), no gene assigned.
- Reduced glutathione + Methylglyoxal → (R)-S-Lactoylglutathione in the cytosol. Lactoylglutathione lyase (EC 4.4.1.5), encoded by WP_086986696.1 or WP_086987592.1.
- H2O + (R)-S-Lactoylglutathione → Reduced glutathione + H+ + D-Lactate in the cytosol. Hydroxyacylglutathione hydrolase (EC 3.1.2.6), encoded by WP_086987014.1 or WP_086987368.1.

Genes: WP_086985495.1, WP_086986637.1, WP_086986678.1, WP_086986692.1, WP_086987014.1, WP_086987368.1, WP_086986100.1, WP_086986696.1, WP_086987592.1, WP_086985607.1, WP_086986980.1